A KEGG organism pathway
Organism: Thermus scotoductus (Prokaryotes > Bacteria > Deinococcota > Thermus)
Projected from a reference pathway through KEGG orthologs, so not all of it need apply to this organism.

Reaction sequence 1 (genes listed for only part of it):
1) Nitrate <=> Nitrite. Nitrite + Acceptor + H2O <=> Nitrate + Reduced acceptor (R00798, EC 1.7.99.-). Catalysed by nitrate reductase / nitrite oxidoreductase, alpha subunit: narG (TSC_c17510); nitrate reductase / nitrite oxidoreductase, beta subunit: narH (TSC_c17500); nitrate reductase gamma subunit: narI (TSC_c17480).
2) Nitrite => Nitric oxide. Nitric oxide + H2O + Ferricytochrome c <=> Nitrite + Ferrocytochrome c + H+ (R00783, EC 1.7.2.1). Catalysed by nitrite reductase (NO-forming): TSC_c17620; nitrite reductase (NO-forming) / hydroxylamine reductase: TSC_c17580. Alternatively: Nitric oxide + H2O + Oxidized azurin <=> Nitrite + Reduced azurin + H+ (R00785, EC 1.7.2.1). Catalysed by nitrite reductase (NO-forming): TSC_c17620; nitrite reductase (NO-forming) / hydroxylamine reductase: TSC_c17580.
3) Nitric oxide => Nitrous oxide. 2 Nitric oxide + 2 Ferrocytochrome c + 2 H+ <=> Nitrous oxide + 2 Ferricytochrome c + H2O (R00294, EC 1.7.2.5). Catalysed by nitric oxide reductase subunit C: TSC_c17610; nitric oxide reductase subunit B: norB (TSC_c17600).
4) Nitrous oxide => Nitrogen. Reaction R02804. No gene is listed for this step.

Further reactions:
  Nitrate => Nitrite. Nitrate + Hydroquinone <=> Nitrite + Quinone + H2O (R09497, EC 1.7.5.1). Catalysed by nitrate reductase / nitrite oxidoreductase, alpha subunit: narG; nitrate reductase / nitrite oxidoreductase, beta subunit: narH; nitrate reductase gamma subunit: narI.
  Ammonia => L-Glutamine. ATP + L-Glutamate + Ammonia <=> ADP + Orthophosphate + L-Glutamine (R00253, EC 6.3.1.2). Catalysed by glutamine synthetase: glnA (TSC_c05100).
  L-Glutamate <=> Ammonia. L-Glutamate + NAD+ + H2O <=> 2-Oxoglutarate + Ammonia + NADH + H+ (R00243, EC 1.4.1.3). Catalysed by glutamate dehydrogenase (NAD(P)+): gdhA1 (TSC_c22050), gdhA2 (TSC_c22060).
  L-Glutamate <=> Ammonia. L-Glutamate + NADP+ + H2O <=> 2-Oxoglutarate + Ammonia + NADPH + H+ (R00248, EC 1.4.1.13, 1.4.1.3). Catalysed by glutamate dehydrogenase (NAD(P)+): gdhA1, gdhA2; glutamate synthase (NADPH) large chain: TSC_c20490.
  L-Glutamine => L-Glutamate. 2 L-Glutamate + NADP+ <=> L-Glutamine + 2-Oxoglutarate + NADPH + H+ (R00114, EC 1.4.1.13). Catalysed by glutamate synthase (NADPH) large chain: TSC_c20490.
  Hydroxylamine => Ammonia. Ammonia + NAD+ + H2O <=> Hydroxylamine + NADH + H+ (R00143, EC 1.7.99.1). Catalysed by nitrite reductase (NO-forming) / hydroxylamine reductase: TSC_c17580.
  2-Nitropropane => Nitrite. Ethylnitronate + Oxygen + Reduced FMN <=> Acetaldehyde + Nitrite + FMN + H2O (R00025, EC 1.13.12.16). Catalysed by nitronate monooxygenase: TSC_c19880.

Other genes on the map:
  TSC_c17460: nitrite extrusion protein 1 [K02575]
  TSC_c17470: NarK1 protein [K02575]

This pathway is Nitrogen metabolism - Thermus scotoductus.
KEGG pathway tsc00910
Class: Metabolism > Energy metabolism

The biological process of the nitrogen cycle is a complex interplay among different microorganisms catalyzing different reactions, where nitrogen is found in various oxidation states ranging from +5 in nitrate to -3 in ammonia. The core nitrogen cycle involves four reduction pathways and two oxidation pathways. Nitrogen fixation is the process of reducing atmospheric molecular nitrogen to ammonia, a biologically useful reduced form incorporated into amino acids and other vital compounds. The ability of fixing atmospheric nitrogen by the nitrogenase enzyme complex is present in restricted prokaryotes (diazotrophs). The other reduction pathways are assimilatory nitrate reduction and dissimilatory nitrate reduction both for conversion to ammonia, and denitrification. Denitrification is a respiration in which nitrate or nitrite is reduced as a terminal electron acceptor under low oxygen or anoxic conditions, producing gaseous nitrogen compounds (N2, NO and N2O) to the atmosphere. The two oxidation pathways are nitrification and anaerobic ammonium oxidation (anammox). Nitrification is the oxidation of ammonia (NH3) with oxygen into nitrite followed by the oxidation of nitrite into nitrate. The first step is performed by ammonia-oxidizing microorganisms (e.g., Nitrosomonas and Nitrosococcus) and the second step by nitrite-oxidizing microorganisms (e.g., Nitrobacter). Anammox is a biochemical process of oxidizing ammonium (NH4+) into dinitrogen gas (N2) using nitrite as an electron acceptor. It occurs in the anammoxosome, a membrane bound compartment inside the cytoplasm, of anammox bacteria (e.g., Planctomycetes).
